Glycine cleavage in Hoylesella buccalis FDAARGOS 1588

Genome GCF_020735565.1 (Bacteroidota); 5 of 5 orthologous groups present.

- GcvP1, Glycine cleavage system protein P (pyridoxal-binding), N-terminal domain (COG0403; EC 1.4.4.2): LK429_RS12305 (WP_227960965.1, 438 aa)
- GcvP2, Glycine cleavage system protein P (pyridoxal-binding), C-terminal domain (COG1003; EC 1.4.4.2): LK429_RS12310 (WP_227960966.1, 480 aa)
- GcvT, Glycine cleavage system protein T (aminomethyltransferase) (COG0404; EC 2.1.2.10): LK429_RS12295 (WP_227960961.1, 364 aa)
- GcvH, Glycine cleavage system protein H (lipoate-binding) (COG0509): LK429_RS12300 (WP_227960963.1, 126 aa)
- Lpd, Dihydrolipoyl dehydrogenase (COG1249; EC 1.8.1.4): LK429_RS12315 (WP_227207040.1, 434 aa)
